Pyruvate metabolism - Thermodesulfobacterium commune
KEGG pathway tcm00620
Organism: Thermodesulfobacterium commune (Prokaryotes > Bacteria > Thermodesulfobacteriota > Thermodesulfobacterium)
Projected from a reference pathway through KEGG orthologs, so not all of it need apply to this organism.
Class: Metabolism > Carbohydrate metabolism

CAM (Crassulacean acid metabolism), dark (module M00168, complete in this genome)
1) Phosphoenolpyruvate + CO2 => Oxaloacetate. Orthophosphate + Oxaloacetate <=> H2O + Phosphoenolpyruvate + CO2 (R00345, EC 4.1.1.31). Catalysed by phosphoenolpyruvate carboxylase: HL41_00320.
2) Oxaloacetate <=> (S)-Malate. (S)-Malate + NAD+ <=> Oxaloacetate + NADH + H+ (R00342, EC 1.1.1.37). Catalysed by malate dehydrogenase: HL41_05185.

Further reactions
  Pyruvate <=> Acetyl-CoA. 2 Reduced ferredoxin + Acetyl-CoA + CO2 + 2 H+ <=> 2 Oxidized ferredoxin + Pyruvate + CoA (R01196, EC 1.2.7.1, 1.2.7.11). Catalysed by pyruvate ferredoxin oxidoreductase alpha subunit: porA (HL41_02225), porA (HL41_07335); pyruvate ferredoxin oxidoreductase beta subunit: HL41_02220, HL41_07340; pyruvate ferredoxin oxidoreductase delta subunit: HL41_02230, HL41_07330; pyruvate ferredoxin oxidoreductase gamma subunit: HL41_02235, HL41_07325; 2-oxoglutarate/2-oxoacid ferredoxin oxidoreductase subunit beta: HL41_04340.
  Pyruvate <=> Phosphoenolpyruvate. ATP + Pyruvate + H2O <=> AMP + Phosphoenolpyruvate + Orthophosphate (R00199, EC 2.7.9.2). Catalysed by pyruvate, water dikinase: HL41_06185, HL41_08245.
  Phosphoenolpyruvate => Pyruvate. ATP + Pyruvate <=> ADP + Phosphoenolpyruvate (R00200, EC 2.7.1.40). Catalysed by pyruvate kinase: HL41_02420.
  Acetyl phosphate => Acetate. Acetyl phosphate + H2O <=> Acetate + Orthophosphate (R00317, EC 3.6.1.7). Catalysed by acylphosphatase: HL41_09020.
  Acetate <=> Acetyl-CoA. ATP + Acetate + CoA <=> ADP + Acetyl-CoA + Orthophosphate (R00229, EC 6.2.1.13). Catalysed by acetate---CoA ligase (ADP-forming): HL41_07315.
  Acetate <=> Acetyl adenylate. ATP + Acetate <=> Diphosphate + Acetyl adenylate (R00316, EC 6.2.1.1). Catalysed by acetyl-CoA synthetase: HL41_01550, HL41_03375.
  Acetyl adenylate <=> Acetyl-CoA. Acetyl adenylate + CoA <=> AMP + Acetyl-CoA (R00236, EC 6.2.1.1). Catalysed by acetyl-CoA synthetase: HL41_01550, HL41_03375.
  (S)-Malate <=> Pyruvate. (S)-Malate + NAD+ <=> Pyruvate + CO2 + NADH + H+ (R00214, EC 1.1.1.38). Catalysed by malate dehydrogenase (oxaloacetate-decarboxylating): HL41_00820.
  Pyruvate => Oxaloacetate. ATP + Pyruvate + HCO3- <=> ADP + Orthophosphate + Oxaloacetate (R00344, EC 6.4.1.1). Catalysed by pyruvate carboxylase: HL41_00425.
  Acetyl-CoA => Malonyl-CoA. ATP + Acetyl-CoA + HCO3- <=> ADP + Orthophosphate + Malonyl-CoA (R00742, EC 6.4.1.2). Catalysed by acetyl-CoA carboxylase carboxyl transferase subunit alpha: HL41_03090.
  Acetyl-CoA => alpha-Isopropylmalate. alpha-Isopropylmalate + CoA <=> Acetyl-CoA + 3-Methyl-2-oxobutanoic acid + H2O (R01213, EC 2.3.3.13). Catalysed by 2-isopropylmalate synthase: HL41_05590, HL41_05770.
  (R)-Lactate <=> Pyruvate. (R)-Lactate + NAD+ <=> Pyruvate + NADH + H+ (R00704, EC 1.1.1.28). Catalysed by D-lactate dehydrogenase: HL41_01565.
  Phosphoenolpyruvate => Pyruvate. Nucleoside triphosphate + Pyruvate <=> NDP + Phosphoenolpyruvate (R02320, EC 2.7.1.40). Catalysed by pyruvate kinase: HL41_02420.
  (S)-Malate <=> Fumarate. (S)-Malate <=> Fumarate + H2O (R01082, EC 4.2.1.2). Catalysed by fumarate hydratase subunit alpha: HL41_06795; fumarate hydratase subunit beta: HL41_00125.
  Ethanol <=> Acetaldehyde. Ethanol + NAD+ <=> Acetaldehyde + NADH + H+ (R00754, EC 1.1.1.1). Catalysed by alcohol dehydrogenase, propanol-preferring: HL41_09075.
  (R)-S-Lactoylglutathione => (R)-Lactate. (R)-S-Lactoylglutathione + H2O <=> Glutathione + (R)-Lactate (R01736, EC 3.1.2.6). Catalysed by hydroxyacylglutathione hydrolase: HL41_01965.

Compounds on the reference map, across all species
Pyruvate; Acetyl-CoA; Acetate; Oxaloacetate; Succinate; Formate; Thiamin diphosphate; Phosphoenolpyruvate; Malonyl-CoA; Acetaldehyde; Fumarate; (S)-Malate; (S)-Lactate; Acetyl phosphate; (R)-Lactate; Acetoacetyl-CoA; (S)-Lactaldehyde; Ethanol; Methylglyoxal; (R)-Lactaldehyde; (R)-2-Hydroxybutane-1,2,4-tricarboxylate; (R)-2-Ethylmalate; alpha-Isopropylmalate; Acetylenedicarboxylate; (R)-S-Lactoylglutathione; 2-Hydroxyethylenedicarboxylate; 2-(alpha-Hydroxyethyl)thiamine diphosphate; Acetyl adenylate; 2-Propylmalate; Enzyme N6-(lipoyl)lysine; Enzyme N6-(dihydrolipoyl)lysine; [Dihydrolipoyllysine-residue acetyltransferase] S-acetyldihydrolipoyllysine

Modules complete in this genome
  CAM (Crassulacean acid metabolism), dark (M00168)
  Pyruvate oxidation, pyruvate => acetyl-CoA (M00307)

Related pathways
  Glycolysis / Gluconeogenesis; Citrate cycle (TCA cycle); Fatty acid biosynthesis; Alanine, aspartate and glutamate metabolism; Glycine, serine and threonine metabolism; Valine, leucine and isoleucine biosynthesis; Lysine biosynthesis; Glyoxylate and dicarboxylate metabolism; Propanoate metabolism; Butanoate metabolism; Nicotinate and nicotinamide metabolism
